One subsystem of EMBL GEMs Bizionia paragorgiae DSM 23842, a genome-scale metabolic model of Bizionia paragorgiae DSM 23842: 11 reactions and 7 genes.
The model file names no subsystems; reactions are grouped by the subsystem or pathway that their identifiers have in BiGG, VMH, KEGG or MetaCyc, so a group may be only a fragment of its pathway.

- ATP + Formate + 5,6,7,8-Tetrahydrofolate -> 10-Formyltetrahydrofolate + ADP + Phosphate in the cytosol. Formate-tetrahydrofolate ligase (EC 6.3.4.3), encoded by WP_092133809.1 or WP_092135659.1.
- H2O + 5,10-Methenyltetrahydrofolate <-> 10-Formyltetrahydrofolate + H+ in the cytosol. Methenyltetrahydrofolate cyclohydrolase (EC 3.5.4.9), encoded by WP_092133809.1 or WP_092135659.1.
- Glycolaldehyde + H2O + NAD+ -> Glycolate + 2 H+ + NADH in the cytosol. Glycolaldehyde dehydrogenase (EC 1.2.1.21), encoded by WP_092134847.1.
- ATP + 2 Amino 4 hydroxy 6 hydroxymethyl 7 8 dihydropteridine -> AMP + H+ + 2 Amino 4 hydroxy 6 hydroxymethyl 7 8 dihydropteridine diphosphate in the cytosol. 2-amino-4-hydroxy-6-hydroxymethyldihydropteridine diphosphokinase, no gene assigned.
- 4-Aminobenzoate + 2 Amino 4 hydroxy 6 hydroxymethyl 7 8 dihydropteridine diphosphate -> Dihydropteroate + Diphosphate in the cytosol. Dihydropteroate synthase (EC 2.5.1.15), encoded by WP_092131335.1.
- 5,10-Methylenetetrahydrofolate + NADP+ <-> 5,10-Methenyltetrahydrofolate + NADPH in the cytosol. Methylenetetrahydrofolate dehydrogenase (NADP) (EC 1.5.1.5), encoded by WP_092133809.1.
- H2O + 5,10-Methenyltetrahydrofolate -> 5-Formyltetrahydrofolate + H+ in the cytosol. Tetrahydrofolate aminomethyltransferase (EC 2.1.2.10), encoded by WP_092133306.1.
- 5-Formyltetrahydrofolate + H+ -> H2O + 5,10-Methenyltetrahydrofolate in the cytosol. Aminomethyltransferase (EC 2.1.2.10), encoded by WP_092133391.1.
- 5-Formyltetrahydrofolate + ATP -> ADP + 5,10-Methenyltetrahydrofolate + Phosphate in the cytosol. 5 formethyltetrahydrofolate cyclo ligase (EC 6.3.3.2), encoded by WP_092133391.1.
- 7,8-Dihydrofolate + NADP+ <-> NADPH + Folate in the cytosol. Dihydrofolate reductase, encoded by WP_092134022.1.
- NADPH + Folate -> 7,8-Dihydrofolate + NADP+ in the cytosol. Folate reductase (EC 1.5.1.3), encoded by WP_092134022.1.

Subsystem: Folate Metabolism